# Biosynthesis of various plant secondary metabolites - Acholeplasma hippikon
KEGG pathway ahk00999
Organism: Acholeplasma hippikon (Prokaryotes > Bacteria > Mycoplasmatota > Acholeplasma)
Derived from the reference map by orthology, which does not show that the pathway is active here.
Only part of this genome's gene assignments is listed here.
Class: Metabolism > Biosynthesis of other secondary metabolites

Reactions
- L-Methionine => S-Adenosyl-L-methionine. Orthophosphate + Diphosphate + S-Adenosyl-L-methionine <=> ATP + L-Methionine + H2O (R00177, EC 2.5.1.6). Catalysed by S-adenosylmethionine synthetase: metK (NCTC10172_00686).
- cis-beta-D-Glucosyl-2-hydroxycinnamate => cis-2-Hydroxycinnamate. cis-beta-D-Glucosyl-2-hydroxycinnamate + H2O <=> cis-2-Hydroxycinnamate + D-Glucose (R04998, EC 3.2.1.21). Catalysed by beta-glucosidase: bglB (NCTC10172_00453).
